gluconeogenesis II (Methanobacterium thermoautotrophicum) in Ectocarpus fasciculatus
Subsystem of 16bestgem Ectocarpus fasciculatus MALE, a genome-scale metabolic model of Ectocarpus fasciculatus. It holds 9 reactions and 52 genes.

1. 2-Phospho-D-glycerate hydro-lyase
   2-phospho-D-glycerate <=> phosphoenolpyruvate + H2O  (cytosol)
   Genes: (E_fasciculatus_M_contig8_17544_1) or (E_fasciculatus_M_contig35_11268_1) or (E_fasciculatus_M_contig31_10402_1) or (E_fasciculatus_M_contig30_10204_1)

2. phosphoenolpyruvate carboxylase
   phosphoenolpyruvate + hydrogencarbonate => phosphate + oxaloacetate  (cytosol)
   Genes: (E_fasciculatus_M_contig67_16245_1) or (E_fasciculatus_M_contig197_6187_1)

3. ATP:pyruvate O2-phosphotransferase
   H+ + phosphoenolpyruvate + ADP => pyruvate + ATP  (cytosol)
   Genes: (E_fasciculatus_M_contig14_3302_1) or (E_fasciculatus_M_contig3_10091_1) or (E_fasciculatus_M_contig8_17540_1) or (E_fasciculatus_M_contig1_59_1) or (E_fasciculatus_M_contig15_3870_1)

4. Pyruvate:carbon-dioxide ligase (ADP-forming)
   pyruvate + hydrogencarbonate + ATP => H+ + oxaloacetate + ADP + phosphate  (cytosol)
   Genes: (E_fasciculatus_M_contig38_11759_1) or (E_fasciculatus_M_contig25_8327_1)

5. 2-Phospho-D-glycerate 2,3-phosphomutase
   2-phospho-D-glycerate <=> 3-phospho-D-glycerate  (cytosol)
   Genes: (E_fasciculatus_M_contig53_14522_1) or (E_fasciculatus_M_contig23_7692_1) or (E_fasciculatus_M_contig126_2438_1) or (E_fasciculatus_M_contig79_17444_1) or (E_fasciculatus_M_contig85_18099_1) or (E_fasciculatus_M_contig15_3924_1) or (E_fasciculatus_M_contig37_11618_1) or (E_fasciculatus_M_contig264_8821_1) or (E_fasciculatus_M_contig376_11727_1 and E_fasciculatus_M_contig376_11726_1) or (E_fasciculatus_M_contig19_5929_1) or (E_fasciculatus_M_contig79_17444_1 and E_fasciculatus_M_contig170_5067_1)

6. 1,6-Diphosphofructose aldolase
   β-D-fructofuranose 1,6-bisphosphate <=> D-glyceraldehyde 3-phosphate + glycerone phosphate  (cytosol)
   Genes: (E_fasciculatus_M_contig110_1484_1) or (E_fasciculatus_M_contig665_16200_1 and E_fasciculatus_M_contig341_11158_1) or (E_fasciculatus_M_contig138_3173_1) or (E_fasciculatus_M_contig208_6882_1) or (E_fasciculatus_M_contig64_15943_1) or (E_fasciculatus_M_contig190_5975_1) or (E_fasciculatus_M_contig202_6715_1) or (E_fasciculatus_M_contig25_8432_1) or (E_fasciculatus_M_contig252_8456_1) or (E_fasciculatus_M_contig4_12369_1) or (E_fasciculatus_M_contig665_16200_1 and E_fasciculatus_M_contig341_11158_1 and E_fasciculatus_M_contig138_3173_1) or (E_fasciculatus_M_contig190_5975_1 and E_fasciculatus_M_contig25_8432_1) or (E_fasciculatus_M_contig2_6420_1) or (E_fasciculatus_M_contig665_16200_1 and E_fasciculatus_M_contig138_3173_1 and E_fasciculatus_M_contig341_11158_1 and E_fasciculatus_M_contig665_16199_1) or (E_fasciculatus_M_contig188_5744_1)

7. D-Glyceraldehyde-3-phosphate ketol-isomerase
   D-glyceraldehyde 3-phosphate <=> glycerone phosphate  (cytosol)
   Genes: (E_fasciculatus_M_contig1_468_1) or (E_fasciculatus_M_contig127_2457_1) or (E_fasciculatus_M_contig2_6486_1) or (E_fasciculatus_M_contig89_18311_1)

8. beta-D-Glucose 6-phosphate ketol-isomerase
   α-D-glucose 6-phosphate <=> β-D-fructofuranose 6-phosphate  (cytosol)
   Genes: (E_fasciculatus_M_contig260_8786_1) or (E_fasciculatus_M_contig194_6093_1) or (E_fasciculatus_M_contig253_8492_1)

9. Carbonic acid hydro-lyase
   hydrogencarbonate + H+ <=> CO2 + H2O  (cytosol)
   Genes: (E_fasciculatus_M_contig23_7759_1) or (E_fasciculatus_M_contig14_3384_1 and E_fasciculatus_M_contig54_14591_1) or (E_fasciculatus_M_contig111_1520_1) or (E_fasciculatus_M_contig38_11753_1) or (E_fasciculatus_M_contig54_14591_1) or (E_fasciculatus_M_contig14_3384_1) or (E_fasciculatus_M_contig299_9801_1)